IMP biosynthesis via salvage pathway in Thermosulfidibacter takaii ABI70S6

Class: Purine metabolism. Proteins placed by automatic annotation (unreviewed entries).

Sub-pathway: IMP from hypoxanthine
Step 1 of 1: hypoxanthine phosphoribosyltransferase (EC 2.4.2.8). Genes: hprT (TST_1707, A0A0S3QVZ6)
  IMP + diphosphate = hypoxanthine + 5-phospho-alpha-D-ribose 1-diphosphate [RHEA:17973]
  GMP + diphosphate = guanine + 5-phospho-alpha-D-ribose 1-diphosphate [RHEA:25424]
